Organism: Xylanimonas protaetiae. Proteins placed by automatic annotation (unreviewed entries).

Other members. Genes: lspA (ET471_11920, A0A4P6F4Q8)

Pathway: lipoprotein biosynthesis (signal peptide cleavage) (protein modification) in Xylanimonas protaetiae.
